Organism: Aspergillus avenaceus. Proteins placed by automatic annotation (unreviewed entries).

Sub-pathway: S-adenosyl-L-methionine from L-methionine
Step 1 of 1: methionine adenosyltransferase (EC 2.5.1.6). Genes: BDV25DRAFT_155158 (A0A5N6TUX7)
  L-methionine + ATP + H2O = S-adenosyl-L-methionine + phosphate + diphosphate [RHEA:21080]

Not placed at a step:
Other members. Genes: BDV25DRAFT_92163 (A0A5N6TYM5)

Pathway: S-adenosyl-L-methionine biosynthesis (amino-acid biosynthesis) in Aspergillus avenaceus.
